Carbohydrate-active enzymes of one genome, by CAZy family (locus or protein name [GenBank protein]).
Glycoside Hydrolases (GH) in 29 proteins; GlycosylTransferases (GT) in 43 proteins; Carbohydrate Esterases (CE) in 7 proteins; Carbohydrate-Binding Modules (CBM) in 10 proteins

GH1 (3): T257_2582 (fragment) [AJD26248.1]; T257_2581 (fragment) [AJD26660.1]; T257_542 [AJD28935.1]
GH4 (4): T257_1474 (MalH) [AJD25546.1]; T257_1484 (PagL) [AJD25938.1]; T257_2057 [AJD27688.1]; T257_1463 (MalH) [AJD29029.1]
GH13 (2): T257_3464 (TreC) [AJD28192.1]; T257_88 (GsJ) [AJD28749.1]
GH14+CBM20 (1): T257_541 (SpoII) [AJD27817.1]
GH18 (2): T257_993 [AJD26511.1]; T257_2611 [AJD28949.1]
GH18+CBM12 (1): T257_168 [AJD25954.1]
GH18+CBM5+CBM5 (1): T257_659 [AJD27099.1]
GH23 (2): T257_2147 [AJD26345.1]; T257_2412 [AJD26625.1]
GH25 (1): T257_963 [AJD26091.1]
GH30 (1): T257_544 [AJD26230.1]
GH73 (2): T257_2306 [AJD29040.1]; T257_3673 [AJD28809.1]
GH113 (1): T257_440 [AJD28318.1]
GH170 (2): T257_387 [AJD25749.1]; T257_2063 [AJD28422.1]
GHnc (3): T257_2660 [AJD27772.1]; T257_2308 [AJD28468.1]; T257_340 [AJD26093.1]
GT1 (1): T257_3391 [AJD26746.1]
GT2 (16): T257_2732 [AJD27826.1]; T257_3403 [AJD28211.1]; T257_2733 [AJD25478.1]; T257_2734 [AJD25791.1]; T257_3369 [AJD25937.1]; T257_2903 [AJD26497.1]; T257_2736 [AJD26533.1]; T257_1455 [AJD26685.1]; T257_443 [AJD27457.1]; T257_2290 [AJD27498.1]; T257_2825 [AJD27630.1]; T257_2714 [AJD27890.1]; T257_3642 [AJD28054.1]; T257_2717 [AJD28373.1]; T257_3399 [AJD28886.1]; T257_3402 [AJD28979.1]
GT2+GT4 (1): T257_3368 [AJD27075.1]
GT4 (9): T257_2320 [AJD25528.1]; T257_1801 [AJD26177.1]; T257_2323 [AJD27219.1]; T257_2742 [AJD27484.1]; T257_2318 [AJD27918.1]; T257_1657 [AJD28014.1]; T257_2322 [AJD28587.1]; T257_1652 [AJD28604.1]; T257_2735 [AJD28996.1]
GT26 (1): T257_2327 [AJD25480.1]
GT28 (2): T257_2682 (MurG) [AJD26879.1]; T257_1639 [AJD27288.1]
GT51 (1): T257_2336 [AJD27460.1]
GT84+GH189+GH94 (1): T257_2087 [AJD26791.1]
GT111 (1): T257_2754 [AJD28452.1]
GT119 (4): T257_228 (FtsW) [AJD27055.1]; T257_2428 (MrdB) [AJD27225.1]; T257_1083 (MrdB) [AJD27447.1]; T257_2018 [AJD27560.1]
GT121 (1): T257_2321 [AJD26294.1]
GT132 (1): T257_2316 [AJD27857.1]
GTnc (3): T257_2757 [AJD25598.1]; T257_2740 [AJD28394.1]; T257_2317 [AJD27125.1]
CE4 (6): T257_2665 [AJD25989.1]; T257_1538 [AJD25997.1]; T257_1401 [AJD26521.1]; T257_2642 [AJD27314.1]; T257_2328 (PdaA) [AJD27860.1]; T257_2254 (PdaB) [AJD29028.1]
CE9 (1): T257_2609 (NagA) [AJD27050.1]
CBM5 (1): T257_3358 [AJD26321.1]
CBM12 (1): T257_3494 [AJD27780.1]
CBM50 (4): T257_3148 [AJD25674.1]; T257_10 (SafA) [AJD27210.1]; T257_1648 [AJD27639.1]; T257_360 [AJD27924.1]
CBM50+CBM50+GH18 (1): T257_533 [AJD26099.1]

Together, these records describe Clostridium botulinum CDC_297.